MapMan bin: Phytohormone action > brassinosteroid > perception and signal transduction > transcription factor (BES/BZR)
Species: Schrenkiella parvula
Database: MapMan bin assignment (PLAZA 5.0)
Identifier: 11.3.2.4
Parent bin: Phytohormone action > brassinosteroid > perception and signal transduction

Genes assigned to this bin (8):
Sp5g11490, Sp7g17600, SpUn0074_0070, SpUn0083_0030, Sp7g34440, Sp5g30210, Sp1g17260, Sp5g33760
